Organism: Pichia kudriavzevii. Proteins placed by automatic annotation (unreviewed entries).

Sub-pathway: ergosterol from zymosterol
Step 1 of 5: sterol 24-C-methyltransferase (EC 2.1.1.41). Genes: C5L36_0E02630 (A0A1V2LUI2)
  zymosterol + S-adenosyl-L-methionine = fecosterol + S-adenosyl-L-homocysteine + H(+) [RHEA:21128]

Not placed at a step:
Other members. Genes: C5L36_0A07370 (A0A2U9QYN8)

Pathway: ergosterol biosynthesis (steroid metabolism) in Pichia kudriavzevii.
